One subsystem of EMBL GEMs Microbacterium barkeri 2011 R4, a genome-scale metabolic model of Microbacterium barkeri 2011 R4: 4 reactions and 1 gene.
The model file names no subsystems; reactions are grouped by the subsystem or pathway that their identifiers have in BiGG, VMH, KEGG or MetaCyc, so a group may be only a fragment of its pathway.

- Acetyl-CoA + Decanoyl CoA ⇌ 3-Oxododecanoyl-CoA + Coenzyme A in the cytosol. Acetyl CoA C acyltransferase  decanoyl CoA (EC 2.3.1.16), no gene assigned.
- Acetyl-CoA + Dodecanoyl CoA n C120CoA ⇌ 3-Oxotetradecanoyl-CoA + Coenzyme A in the cytosol. Acetyl CoA C acyltransferase  dodecanoyl CoA, no gene assigned.
- Nicotinamide adenine dinucleotide + Decanoyl CoA ⇌ Trans-Dec-2-enoyl-CoA + H+ + Nicotinamide adenine dinucleotide - reduced in the cytosol. Acyl CoA dehydrogenase  decanoyl CoA (EC 1.1.1, 1.3.99.3), encoded by WP_017204151.1.
- Nicotinamide adenine dinucleotide + Dodecanoyl CoA n C120CoA ⇌ H+ + Nicotinamide adenine dinucleotide - reduced + Trans Dodec 2 enoyl CoA in the cytosol. Acyl CoA dehydrogenase  dodecanoyl CoA, encoded by WP_017204151.1.

Subsystem: Lipids